Organism: Gossypium arboreum
Source: PlantGSEA

Genes (12):
Cotton_A_05806, Cotton_A_37890, Cotton_A_16877, Cotton_A_11397, Cotton_A_28025, Cotton_A_11099, Cotton_A_02291, Cotton_A_19310, Cotton_A_20612, Cotton_A_23417, Cotton_A_29265, Cotton_A_00894

Gene set: THYROID_HORMONE_SIGNALING_PATHWAY
ko04919 Thyroid hormone signaling pathway
